Taurine biosynthesis in Aramus guarauna

Class: Organosulfur biosynthesis. Proteins placed by automatic annotation (unreviewed entries).

Sub-pathway: hypotaurine from L-cysteine
Step 1 of 2: cysteine dioxygenase (EC 1.13.11.20). Genes: Cdo1 (ARAGUA_R05618, A0A7L1SPR2)
  L-cysteine + O2 = 3-sulfino-L-alanine + H(+) [RHEA:20441]
